Glyoxylate cycle in Micromonospora matsumotoense

Class: Carbohydrate metabolism. Proteins placed by automatic annotation (unreviewed entries).

Sub-pathway: (S)-malate from isocitrate
Step 2 of 2: malate synthase (EC 2.3.3.9). Genes: GA0070216_12126 (A0A1C5AP78)
  glyoxylate + acetyl-CoA + H2O = (S)-malate + CoA + H(+) [RHEA:18181]
